Ligand: PODXL2
Organism: Callithrix jacchus

Receptors in cell-cell communication lists:
- SELE: listed by ConnectomeDB2025; inferred from the human pair; PMID 18606703
- SELL: listed by ConnectomeDB2025; inferred from the human pair; PMID 12889478
- SELP: listed by ConnectomeDB2025; inferred from the human pair; PMID 18606703